Organism: Vibrio aquaticus. Proteins placed by automatic annotation (unreviewed entries).

Sub-pathway: L-tryptophan from chorismate
Step 1 of 5: anthranilate synthase (EC 4.1.3.27). Genes: EJ063_07405 (A0A432CXH6)
  chorismate + L-glutamine = anthranilate + pyruvate + L-glutamate + H(+) [RHEA:21732]
Step 2 of 5: anthranilate phosphoribosyltransferase (EC 2.4.2.18). Genes: trpD (EJ063_07395, A0A432CXM8)
  N-(5-phospho-beta-D-ribosyl)anthranilate + diphosphate = 5-phospho-alpha-D-ribose 1-diphosphate + anthranilate [RHEA:11768]
Step 4 of 5: indole-3-glycerol-phosphate synthase (EC 4.1.1.48); phosphoribosylanthranilate isomerase (EC 5.3.1.24). Genes: trpF (EJ063_07390, A0A432CXP5)
  1-(2-carboxyphenylamino)-1-deoxy-D-ribulose 5-phosphate + H(+) = (1S,2R)-1-C-(indol-3-yl)glycerol 3-phosphate + CO2 + H2O [RHEA:23476]
  N-(5-phospho-beta-D-ribosyl)anthranilate = 1-(2-carboxyphenylamino)-1-deoxy-D-ribulose 5-phosphate [RHEA:21540]
Step 5 of 5: tryptophan synthase (EC 4.2.1.20). Genes: trpB (EJ063_07385, A0A3S0PPD3), trpA (EJ063_07380, A0A3S0PPW0)
  (1S,2R)-1-C-(indol-3-yl)glycerol 3-phosphate + L-serine = D-glyceraldehyde 3-phosphate + L-tryptophan + H2O [RHEA:10532]

Pathway: L-tryptophan biosynthesis (amino-acid biosynthesis) in Vibrio aquaticus.
